L-arginine biosynthesis in Geotrichum candidum

Class: Amino-acid biosynthesis. Proteins placed by automatic annotation (unreviewed entries).

Sub-pathway: L-arginine from L-ornithine and carbamoyl phosphate
Step 3 of 3: argininosuccinate lyase (EC 4.3.2.1). Genes: BN980_GECA17s01814g (A0A0J9XHU7)
  2-(N(omega)-L-arginino)succinate = fumarate + L-arginine [RHEA:24020]

Sub-pathway: N(2)-acetyl-L-ornithine from L-glutamate
Step 1 of 4: amino-acid N-acetyltransferase (EC 2.3.1.1). Genes: BN980_GECA09s00109g (A0A0J9XBH0)
  L-glutamate + acetyl-CoA = N-acetyl-L-glutamate + CoA + H(+) [RHEA:24292]
Step 1 of 4: amino-acid N-acetyltransferase (EC 2.3.1.1); glutamate N-acetyltransferase (EC 2.3.1.35). Genes: BN980_GECA02s00604g (A0A0J9X3T5)
  L-glutamate + acetyl-CoA = N-acetyl-L-glutamate + CoA + H(+) [RHEA:24292]
  N(2)-acetyl-L-ornithine + L-glutamate = N-acetyl-L-glutamate + L-ornithine [RHEA:15349]

Not placed at a step:
Other members. Genes: BN980_GECA01s08777g (A0A0J9X3C7), BN980_GECA01s10999g (A0A0J9X3N7), BN980_GECA06s03849g (A0A0J9XA35)
